CDP-diacylglycerol biosynthesis in Pseudomonas arsenicoxydans

Class: Phospholipid metabolism. Proteins placed by automatic annotation (unreviewed entries).

Sub-pathway: CDP-diacylglycerol from sn-glycerol 3-phosphate
Step 1 of 3: glycerol-3-phosphate 1-O-acyltransferase (EC 2.3.1.15). Genes: plsB (CUN61_30705, A0A4P6G9W9)
  sn-glycerol 3-phosphate + an acyl-CoA = a 1-acyl-sn-glycero-3-phosphate + CoA [RHEA:15325]
Step 2 of 3: 1-acylglycerol-3-phosphate O-acyltransferase (EC 2.3.1.51). Genes: CUN61_14145 (A0A4P6G2A4)
  a 1-acyl-sn-glycero-3-phosphate + an acyl-CoA = a 1,2-diacyl-sn-glycero-3-phosphate + CoA [RHEA:19709]
Step 3 of 3: phosphatidate cytidylyltransferase (EC 2.7.7.41). Genes: CUN61_30590 (A0A1H0TAN1)
  a 1,2-diacyl-sn-glycero-3-phosphate + CTP + H(+) = a CDP-1,2-diacyl-sn-glycerol + diphosphate [RHEA:16229]
